A KEGG organism pathway
Organism: Paludibacterium flexuosum (Prokaryotes > Bacteria > Betaproteobacteria > Paludibacterium)
Genes are placed on KEGG's reference pathway by orthology. The organism may not use every step.
Only part of this genome's gene assignments is listed here.

Reactions
* Pyruvate => Acetyl-CoA. Acetyl-CoA + Formate <=> CoA + Pyruvate (R00212, EC 2.3.1.54). Catalysed by formate C-acetyltransferase: pflB_2 (THUN1379_25650).
* Pyruvate => (S)-2-Acetolactate. (S)-2-Acetolactate + CO2 <=> 2 Pyruvate (R00226, EC 2.2.1.6). Catalysed by acetolactate synthase I/III small subunit: ilvN (THUN1379_23820).
* Butanal => Butanoyl-CoA. Butanal + CoA + NAD+ <=> Butanoyl-CoA + NADH + H+ (R01172, EC 1.2.1.10). Catalysed by acetaldehyde dehydrogenase / alcohol dehydrogenase: adhE (THUN1379_30520).

Name of this pathway: Butanoate metabolism - Paludibacterium flexuosum
KEGG pathway pflx00650
Class: Metabolism > Carbohydrate metabolism
